Organism: Zoysia japonica ssp. nagirizaki
Source: MapMan bin assignment (PLAZA 5.0)

Synthase (2):
Zjn_sc00015.1.g06990.1.sm.mkhc Zjn_sc00078.1.g02100.1.sm.mkhc

MapMan bin: Coenzyme metabolism > biotin biosynthesis
Identifier: 7.6
Parent bin: Coenzyme metabolism
Child terms with annotated genes: Coenzyme metabolism > biotin biosynthesis > biotin synthase (2)
